A KEGG organism pathway
Organism: Gloeocapsa sp. PCC 7428 (Prokaryotes > Bacteria > Cyanobacteriota > Gloeocapsa)
The steps and any description are KEGG's general ones. This genome's genes are matched to them by orthology.

Reactions:
D-Arginine => D-Ornithine. D-Arginine + H2O <=> D-Ornithine + Urea (R02458, EC 3.5.3.10). Catalysed by guanidinobutyrase / D-arginase: Glo7428_4085.
L-Alanine <=> D-Alanine (R00401, EC 5.1.1.1). Catalysed by alanine racemase: Glo7428_1196.
D-Alanine => D-Alanyl-D-alanine. ATP + 2 D-Alanine <=> ADP + Orthophosphate + D-Alanyl-D-alanine (R01150, EC 6.3.2.4). Catalysed by D-alanine-D-alanine ligase: Glo7428_3886.
D-Glutamine => D-Glutamate. D-Glutamine + H2O <=> D-Glutamate + Ammonia (R01579, EC 3.5.1.2). Catalysed by glutaminase: Glo7428_0900, Glo7428_3291; phosphoribosylformylglycinamidine synthase subunit PurQ / glutaminase: Glo7428_2005.
D-Glutamate => UDP-N-acetylmuramoyl-L-alanyl-D-glutamate. ATP + UDP-N-acetylmuramoyl-L-alanine + D-Glutamate <=> ADP + Orthophosphate + UDP-N-acetylmuramoyl-L-alanyl-D-glutamate (R02783, EC 6.3.2.9). Catalysed by UDP-N-acetylmuramoylalanine--D-glutamate ligase: Glo7428_1011.
D-Glutamate => N-Acetyl-D-glutamate. D-Glutamate + Acetyl-CoA <=> N-Acetyl-D-glutamate + CoA (R13096, EC 2.3.1.-). Catalysed by D-glutamate N-acetyltransferase: Glo7428_3102.
N-Acetyl-D-glutamate <=> N-Acetyl-L-glutamate (R13097, EC 5.1.1.25). Catalysed by L-Ala-D/L-Glu epimerase / N-acetyl-D-glutamate racemase: Glo7428_3101.
L-Glutamate <=> D-Glutamate (R00260, EC 5.1.1.3). Catalysed by glutamate racemase: Glo7428_0842.
LL-2,6-Diaminoheptanedioate <=> meso-2,6-Diaminoheptanedioate (R02735, EC 5.1.1.7). Catalysed by diaminopimelate epimerase: Glo7428_1686.
meso-2,6-Diaminoheptanedioate => L-Lysine. meso-2,6-Diaminoheptanedioate <=> L-Lysine + CO2 (R00451, EC 4.1.1.20). Catalysed by diaminopimelate decarboxylase: Glo7428_2707.

This pathway is D-Amino acid metabolism - Gloeocapsa sp. PCC 7428.
KEGG pathway glp00470
Class: Metabolism > Metabolism of other amino acids
